Betaine biosynthesis via choline pathway in Tranquillimonas alkanivorans

Class: Amine and polyamine biosynthesis. Proteins placed by automatic annotation (unreviewed entries).

Sub-pathway: betaine aldehyde from choline (cytochrome c reductase route)
Step 1 of 1: choline dehydrogenase (EC 1.1.99.1). Genes: SAMN04488047_10397 (A0A1I5N6C0)
  choline + A = betaine aldehyde + AH2 [RHEA:17433]

Not placed at a step:
Other members. Genes: betI (SAMN04488047_10394, A0A1I5N4P5)
